A KEGG organism pathway
Organism: Mesorhizobium opportunistum (Prokaryotes > Bacteria > Alphaproteobacteria > Mesorhizobium)
Derived from the reference map by orthology, which does not show that the pathway is active here.

Genes
* Mesop_0814: Ku protein [K10979]
* Mesop_3181: Ku protein [K10979]
* Mesop_0815: DNA ligase D [K01971; EC 6.5.1.1]
* Mesop_2931: DNA ligase D [K01971; EC 6.5.1.1]

The pathway described above: Non-homologous end-joining - Mesorhizobium opportunistum
KEGG pathway mop03450
Class: Genetic Information Processing > Replication and repair
